Organism: Beta vulgaris
Source: MapMan bin assignment (PLAZA 5.0)

Genes assigned to this bin (1):
- EL10Ac6g14120

MapMan bin: Multi-process regulation > phosphatidylinositol and inositol phosphate system > biosynthesis > phosphatidylinositol kinase activities > phosphatidylinositol 3,5-bisphosphate biosynthesis scaffold protein (VAC14)
Identifier: 27.5.1.4.5
Parent bin: Multi-process regulation > phosphatidylinositol and inositol phosphate system > biosynthesis > phosphatidylinositol kinase activities
